IMP biosynthesis via de novo pathway in Haloplasma contractile SSD-17B

Class: Purine metabolism. Proteins placed by automatic annotation (unreviewed entries).

Sub-pathway: 5-amino-1-(5-phospho-D-ribosyl)imidazole-4-carboxamide from 5-amino-1-(5-phospho-D-ribosyl)imidazole-4-carboxylate
Step 2 of 2: adenylosuccinate lyase (EC 4.3.2.2). Genes: purB (HLPCO_001558, F7PWQ3)
  N(6)-(1,2-dicarboxyethyl)-AMP = fumarate + AMP [RHEA:16853]
  (2S)-2-[5-amino-1-(5-phospho-beta-D-ribosyl)imidazole-4-carboxamido]succinate = 5-amino-1-(5-phospho-beta-D-ribosyl)imidazole-4-carboxamide + fumarate [RHEA:23920]

Sub-pathway: IMP from 5-formamido-1-(5-phospho-D-ribosyl)imidazole-4-carboxamide
Step 1 of 1: IMP cyclohydrolase (EC 3.5.4.10); phosphoribosylaminoimidazolecarboxamide formyltransferase (EC 2.1.2.3). Genes: purH (HLPCO_001856, U2DU20)
  IMP + H2O = 5-formamido-1-(5-phospho-D-ribosyl)imidazole-4-carboxamide [RHEA:18445]
  (6R)-10-formyltetrahydrofolate + 5-amino-1-(5-phospho-beta-D-ribosyl)imidazole-4-carboxamide = 5-formamido-1-(5-phospho-D-ribosyl)imidazole-4-carboxamide + (6S)-5,6,7,8-tetrahydrofolate [RHEA:22192]
